# Glycerolipid metabolism - Ochrobactrum sp. MT180101
KEGG pathway ocr00561
Organism: Ochrobactrum sp. MT180101 (Prokaryotes > Bacteria > Alphaproteobacteria > Ochrobactrum)
Projected from a reference pathway through KEGG orthologs, so not all of it need apply to this organism.
Class: Metabolism > Lipid metabolism

## Reactions
* 1-Acyl-sn-glycerol 3-phosphate => Phosphatidate. Phosphatidate + CoA <=> 1-Acyl-sn-glycerol 3-phosphate + Acyl-CoA (R02241, EC 2.3.1.51). Catalysed by 1-acyl-sn-glycerol-3-phosphate acyltransferase: HGK82_11145.
* Glycerol => sn-Glycerol 3-phosphate. ATP + Glycerol <=> ADP + sn-Glycerol 3-phosphate (R00847, EC 2.7.1.30). Catalysed by glycerol kinase: HGK82_03830, glpK (HGK82_10610).
* Acyl phosphate + sn-Glycerol 3-phosphate => 1-Acyl-sn-glycerol 3-phosphate. Acyl phosphate + sn-Glycerol 3-phosphate <=> 1-Acyl-sn-glycerol 3-phosphate + Orthophosphate (R12241, EC 2.3.1.275). Catalysed by acyl phosphate:glycerol-3-phosphate acyltransferase: plsY (HGK82_20835).
* 1,2-Diacyl-sn-glycerol => Phosphatidate. ATP + 1,2-Diacyl-sn-glycerol <=> ADP + Phosphatidate (R02240, EC 2.7.1.107). Catalysed by diacylglycerol kinase (ATP): HGK82_05430.
* 1,2-Diacyl-sn-glycerol => 1,2-Diacyl-3-alpha-D-glucosyl-sn-glycerol. UDP-glucose + 1,2-Diacyl-sn-glycerol <=> UDP + 1,2-Diacyl-3-alpha-D-glucosyl-sn-glycerol (R10850, EC 2.4.1.337). Catalysed by 1,2-diacylglycerol 3-alpha-glucosyltransferase/glucuronosyltransferase: HGK82_05390.
* Glycerone => Glycerone phosphate. Phosphoenolpyruvate + Glycerone <=> Pyruvate + Glycerone phosphate (R01012, EC 2.7.1.121). Catalysed by phosphoenolpyruvate---glycerone phosphotransferase subunit DhaK: HGK82_13490, HGK82_13500, dhaK (HGK82_14965); phosphoenolpyruvate---glycerone phosphotransferase subunit DhaL: dhaL (HGK82_13495), dhaL (HGK82_13505), HGK82_14960.
* D-Glyceraldehyde <=> D-Glycerate. D-Glyceraldehyde + NAD+ + H2O <=> D-Glycerate + NADH + H+ (R01752, EC 1.2.1.3). Catalysed by aldehyde dehydrogenase (NAD+): HGK82_09560, HGK82_17245, HGK82_21380, HGK82_24205.
* D-Glycerate => 2-Phospho-D-glycerate. D-Glycerate + ATP <=> 2-Phospho-D-glycerate + ADP (R08572, EC 2.7.1.165). Catalysed by glycerate 2-kinase: HGK82_01585.
* Glycerol <=> D-Glyceraldehyde. Glycerol + NADP+ <=> D-Glyceraldehyde + NADPH + H+ (R01041, EC 1.1.1.2). Catalysed by alcohol dehydrogenase (NADP+): HGK82_20510.
* Acyl-[acyl-carrier protein] => Acyl phosphate. Acyl-[acyl-carrier protein] + Orthophosphate <=> Acyl phosphate + Acyl-carrier protein (R12240, EC 2.3.1.274). Catalysed by phosphate acyltransferase: plsX (HGK82_03595).
